L-phenylalanine degradation in Pichia inconspicua

Class: Amino-acid degradation. Proteins placed by automatic annotation (unreviewed entries).

Other members. Genes: CANINC_000508 (A0A4T0X5Z4)
